Organism: Loxodonta africana. Proteins placed by automatic annotation (unreviewed entries).

Member: 3-hydroxyisobutyrate dehydrogenase (EC 1.1.1.31). Genes: HIBADH (G3TBQ0)
  3-hydroxy-2-methylpropanoate + NAD(+) = 2-methyl-3-oxopropanoate + NADH + H(+) [RHEA:17681]
Member: 3-hydroxyisobutyryl-CoA hydrolase (EC 3.1.2.4). Genes: ENSLAFG00000000983.4 (G3SMQ5)
  3-hydroxy-2-methylpropanoyl-CoA + H2O = 3-hydroxy-2-methylpropanoate + CoA + H(+) [RHEA:20888]

Pathway: L-valine degradation (amino-acid degradation) in Loxodonta africana.
